Organism: Triticum turgidum
Source: MapMan bin assignment (PLAZA 5.0)

Genes assigned to this bin (2):
- TRITD5Av1G238730
- TRITD4Bv1G183890

MapMan bin: Cellular respiration > oxidative phosphorylation > cytochrome c > CCM cytochrome c maturation system (system I) > apocytochrome-heme assembly complex > component CcmH
Identifier: 2.4.4.2.3.3
Parent bin: Cellular respiration > oxidative phosphorylation > cytochrome c > CCM cytochrome c maturation system (system I) > apocytochrome-heme assembly complex
